Organism: Mycobacterium aquaticum. Proteins placed by automatic annotation (unreviewed entries).

Member: 3-(3-hydroxy-phenyl)propanoic acid hydroxylase (EC 1.14.13.127). Genes: mhpA (BST13_10935, A0A1X0B3M0)
  3-(3-hydroxyphenyl)propanoate + NADH + O2 + H(+) = 3-(2,3-dihydroxyphenyl)propanoate + NAD(+) + H2O [RHEA:24785]
  (2E)-3-(3-hydroxyphenyl)prop-2-enoate + NADH + O2 + H(+) = (2E)-3-(2,3-dihydroxyphenyl)prop-2-enoate + NAD(+) + H2O [RHEA:27846]
Member: 3-carboxyethylcatechol 2,3-dioxygenase (EC 1.13.11.16). Genes: mhpB (BST13_10940, A0A1X0B2A7)
  (2E)-3-(2,3-dihydroxyphenyl)prop-2-enoate + O2 = (2Z,4E,7E)-2-hydroxy-6-oxonona-2,4,7-trienedioate + H(+) [RHEA:25054]
  3-(2,3-dihydroxyphenyl)propanoate + O2 = (2Z,4E)-2-hydroxy-6-oxonona-2,4-dienedioate + H(+) [RHEA:23840]

Pathway: 3-phenylpropanoate degradation (aromatic compound metabolism) in Mycobacterium aquaticum.
